Clusters of the STRING functional association network
Organism: Daphnia magna
Each line gives the genes, then the name.

APZ42_024778, APZ42_029275, EOG090X0F8Y, APZ42_034376, APZ42_027374, APZ42_019517, APZ42_019435, APZ42_015157, APZ42_013391, APZ42_001548, APZ42_029278, APZ42_028562, APZ42_027708, APZ42_020153, APZ42_016944 -> Proton-transporting V-type ATPase complex
APZ42_024778, APZ42_029275, EOG090X0F8Y, APZ42_034376, APZ42_019517, APZ42_019435, APZ42_013391, APZ42_029278, APZ42_028562, APZ42_027708 -> ATPase-coupled ion transmembrane transporter activity
APZ42_024778, APZ42_029275, APZ42_019435, APZ42_029278, APZ42_027708 -> ATPase-coupled ion transmembrane transporter activity
APZ42_001421, APZ42_015468, APZ42_026686, APZ42_017991, APZ42_019965, APZ42_029335, APZ42_029557, APZ42_014363, APZ42_015074, APZ42_015460, APZ42_013605, APZ42_011273, APZ42_034132, APZ42_034018, APZ42_031663, APZ42_031292, APZ42_029556, APZ42_028279, APZ42_028343, APZ42_027107, APZ42_026826, APZ42_026234, APZ42_023679, APZ42_023526, APZ42_022888, APZ42_021340, APZ42_020900, APZ42_018949, APZ42_018962, APZ42_018090, APZ42_017724, APZ42_016793 -> ECM-receptor interaction, and Collagen degradation
APZ42_017864, APZ42_012354, APZ42_019008, APZ42_007003, APZ42_017392, APZ42_013650, APZ42_013260, APZ42_008696, APZ42_008051, APZ42_001527, APZ42_000989, APZ42_000850, APZ42_000071, APZ42_000029, APZ42_034048, APZ42_033081, APZ42_026910, APZ42_025795, APZ42_022611, APZ42_022631, APZ42_017384 -> P-type ion transporter activity, and Cation-transporting ATPase complex
APZ42_017864, APZ42_007003, APZ42_013260, APZ42_008696, APZ42_008051, APZ42_001527, APZ42_000989, APZ42_000850, APZ42_000071, APZ42_000029, APZ42_033081, APZ42_026910, APZ42_022611, APZ42_022631 -> P-type ion transporter activity, and Cation-transporting ATPase complex
APZ42_001421, APZ42_015468, APZ42_026686, APZ42_017991, APZ42_019965, APZ42_029335, APZ42_029557, APZ42_014363, APZ42_015074, APZ42_015460, APZ42_011273, APZ42_034018, APZ42_031663, APZ42_031292, APZ42_029556, APZ42_028279, APZ42_028343, APZ42_026234, APZ42_023526, APZ42_022888, APZ42_020900, APZ42_018949, APZ42_017724, APZ42_016793 -> ECM-receptor interaction
APZ42_007003, APZ42_001527, APZ42_033081, APZ42_022611, APZ42_022631 -> Cellular sodium ion homeostasis
APZ42_001421, APZ42_015468, APZ42_026686, APZ42_017991, APZ42_029335, APZ42_014363, APZ42_015074, APZ42_015460, APZ42_011273, APZ42_034018, APZ42_031663, APZ42_031292, APZ42_028279, APZ42_028343, APZ42_026234, APZ42_023526, APZ42_020900, APZ42_018949, APZ42_016793 -> Mixed, incl. Integrin complex, and Laminin, N-terminal
APZ42_008696, APZ42_000989, APZ42_000850, APZ42_000071, APZ42_026910 -> P-type calcium transporter activity
APZ42_001421, APZ42_015468, APZ42_017991, APZ42_029335, APZ42_014363, APZ42_015460, APZ42_011273, APZ42_034018, APZ42_031292, APZ42_028279, APZ42_026234, APZ42_023526, APZ42_020900, APZ42_016793 -> Integrin alpha-2, and Laminin, N-terminal
APZ42_015468, APZ42_011273, APZ42_028279, APZ42_026234, APZ42_016793 -> Laminin, N-terminal, and Integrin alpha chain, C-terminal cytoplasmic region, conserved site
APZ42_013829, APZ42_011674, APZ42_016087, APZ42_014729, APZ42_011429, APZ42_032858, APZ42_021132, APZ42_021133, APZ42_021129, APZ42_019880 -> ATPase-coupled intramembrane lipid transporter activity, and Potential Monad-binding region of RPAP3
APZ42_011674, APZ42_014729, APZ42_032858, APZ42_021129, APZ42_019880 -> ATPase-coupled intramembrane lipid transporter activity
APZ42_032518, APZ42_008235, APZ42_011382, APZ42_006165, APZ42_028551, APZ42_027189, APZ42_014595, APZ42_013832, APZ42_013834, APZ42_006781, APZ42_003640 -> Sodium ion import across plasma membrane, and P-type transmembrane transporter activity
APZ42_032518, APZ42_011382, APZ42_027189, APZ42_013832, APZ42_006781, APZ42_003640 -> Mixed, incl. Na+/H+ exchanger, and Polyamine transport
APZ42_018674, APZ42_027515, APZ42_017990, APZ42_031727, APZ42_030249, APZ42_018628 -> Mixed, incl. Vacuolar-sorting-associated 13 protein C-terminal, and Transmembrane protein 230/134
APZ42_034484, APZ42_015814, APZ42_014849, APZ42_033515, APZ42_027710 -> Calcium permeable stress-gated cation channel 1-like, and Transmembrane protein dislocase activity
APZ42_019814, APZ42_014959, APZ42_020447, APZ42_016628, APZ42_026099, APZ42_015146, APZ42_014734, APZ42_014563, APZ42_011855, APZ42_032451, APZ42_029342, APZ42_029181, APZ42_028791, APZ42_027938, APZ42_027474, APZ42_027112, APZ42_027110, APZ42_026663, APZ42_025968, APZ42_025156, APZ42_023721, APZ42_023425, APZ42_023206, APZ42_021631, APZ42_021325, APZ42_021188, APZ42_021184, APZ42_021176, APZ42_019502, APZ42_018796, APZ42_017877, APZ42_017925, APZ42_017978 -> Mixed, incl. Voltage-gated calcium channel activity, and Sperm Motility And Taxes
APZ42_019814, APZ42_014959, APZ42_020447, APZ42_016628, APZ42_026099, APZ42_015146, APZ42_011855, APZ42_032451, APZ42_029342, APZ42_029181, APZ42_028791, APZ42_027938, APZ42_027474, APZ42_027112, APZ42_027110, APZ42_026663, APZ42_025968, APZ42_025156, APZ42_023425, APZ42_021631, APZ42_021188, APZ42_021184, APZ42_021176, APZ42_019502, APZ42_018796, APZ42_017877, APZ42_017925, APZ42_017978 -> Voltage-gated calcium channel activity, and Voltage-gated cation channel calcium and sodium
APZ42_014959, APZ42_029181, APZ42_027938, APZ42_027474, APZ42_027112, APZ42_027110, APZ42_026663, APZ42_025968, APZ42_025156, APZ42_023425, APZ42_021184, APZ42_021176, APZ42_019502, APZ42_017877, APZ42_017925, APZ42_017978 -> Voltage-gated calcium channel activity, and Sodium ion transport-associated
APZ42_027938, APZ42_027474, APZ42_027112, APZ42_025968, APZ42_025156, APZ42_021184, APZ42_021176 -> Voltage-gated calcium channel activity
APZ42_014959, APZ42_029181, APZ42_023425, APZ42_017925, APZ42_017978 -> Voltage-gated cation channel calcium and sodium
APZ42_019814, APZ42_016628, APZ42_026099, APZ42_032451, APZ42_029342, APZ42_028791, APZ42_021631, APZ42_018796 -> Mixed, incl. Sterol transfer activity, and Social behavior
APZ42_017991, APZ42_029335, APZ42_014363, APZ42_015460, APZ42_031292 -> Integrin alpha-2, and CSPG repeat
APZ42_020736, APZ42_028170, APZ42_022754, APZ42_027384, APZ42_018409, APZ42_015892, APZ42_014303, APZ42_013218, APZ42_011469, APZ42_011694, APZ42_033663, APZ42_032072, APZ42_029251, APZ42_028484, APZ42_027601, APZ42_026509, APZ42_023592, APZ42_023431, APZ42_023327, APZ42_023142, APZ42_023153, APZ42_022113, APZ42_018928, APZ42_018406, APZ42_017020 -> Two pore domain potassium channel, and Voltage-gated potassium channel complex
APZ42_028170, APZ42_027384, APZ42_018409, APZ42_014303, APZ42_013218, APZ42_011694, APZ42_033663, APZ42_028484, APZ42_023142, APZ42_023153, APZ42_018406, APZ42_017020 -> Two pore domain potassium channel
APZ42_027384, APZ42_018409, APZ42_013218, APZ42_011694, APZ42_033663, APZ42_028484, APZ42_018406 -> Two pore domain potassium channel
APZ42_011469, APZ42_029251, APZ42_027601, APZ42_026509, APZ42_023592, APZ42_023327, APZ42_022113 -> Phase 1 - inactivation of fast Na+ channels, and Response to ether
EOG090X06A5, APZ42_016051, APZ42_011919, APZ42_002939, APZ42_029244 -> Transcription export complex 2, and SAC3/GANP family
APZ42_016771, APZ42_034488, APZ42_016448, APZ42_024919, APZ42_034489, APZ42_021704, APZ42_014509, APZ42_013365, APZ42_019706, APZ42_025860, APZ42_015264, APZ42_012205, APZ42_034487, APZ42_032601, APZ42_030253, APZ42_026066, APZ42_024818, APZ42_023681, APZ42_021922, APZ42_017089 -> Mixed, incl. Glycoprotein complex, and Torsin-1A-interacting protein 1/2
APZ42_016771, APZ42_016448, APZ42_024919, APZ42_013365, APZ42_019706, APZ42_015264, APZ42_012205, APZ42_032601, APZ42_030253, APZ42_024818, APZ42_023681, APZ42_021922, APZ42_017089 -> Mixed, incl. Glycoprotein complex, and EF hand
APZ42_016771, APZ42_016448, APZ42_024919, APZ42_013365, APZ42_030253 -> Glycoprotein complex
APZ42_015264, APZ42_012205, APZ42_024818, APZ42_023681, APZ42_021922 -> FAD binding domain, and Nitric-oxide synthase binding
APZ42_034488, APZ42_034489, APZ42_014509, APZ42_025860, APZ42_034487 -> Torsin-1A-interacting protein 1/2, and Torsin
APZ42_026686, APZ42_015074, APZ42_031663, APZ42_028343, APZ42_018949 -> Mixed, incl. Astral microtubule, and Integrin beta N-terminal
APZ42_013611, APZ42_020291, APZ42_021848, APZ42_027256, APZ42_030445, APZ42_012622, APZ42_012193, APZ42_014738, APZ42_013662, APZ42_025828, APZ42_030439, APZ42_016108, APZ42_014163, APZ42_029601, APZ42_012004, APZ42_012192, APZ42_020555, APZ42_012199, APZ42_011521, APZ42_011725, APZ42_021439, APZ42_026528, APZ42_012196, APZ42_015500, APZ42_023966, APZ42_031916, APZ42_015797, APZ42_015344, APZ42_014680, APZ42_014681, APZ42_013663, APZ42_011394, APZ42_034050, APZ42_033291, APZ42_032506, APZ42_032186, APZ42_032179, APZ42_031075, APZ42_031076, APZ42_030573, APZ42_030360, APZ42_028039, APZ42_027269, APZ42_026674, APZ42_026389, APZ42_025539, APZ42_024402, APZ42_023979, APZ42_024314, APZ42_024313, APZ42_024316, APZ42_024333, APZ42_021105, APZ42_021097, APZ42_019843, APZ42_019947, APZ42_019651 -> Major facilitator, sugar transporter-like, and Sphingolipid catabolic process
APZ42_013611, APZ42_020291, APZ42_021848, APZ42_027256, APZ42_030445, APZ42_012622, APZ42_012193, APZ42_013662, APZ42_025828, APZ42_030439, APZ42_016108, APZ42_014163, APZ42_029601, APZ42_012004, APZ42_012192, APZ42_020555, APZ42_012199, APZ42_011521, APZ42_011725, APZ42_021439, APZ42_026528, APZ42_012196, APZ42_015500, APZ42_023966, APZ42_031916, APZ42_015797, APZ42_015344, APZ42_014680, APZ42_014681, APZ42_011394, APZ42_034050, APZ42_033291, APZ42_032506, APZ42_032186, APZ42_032179, APZ42_031075, APZ42_031076, APZ42_030573, APZ42_030360, APZ42_027269, APZ42_026674, APZ42_026389, APZ42_025539, APZ42_024402, APZ42_024314, APZ42_024313, APZ42_024316, APZ42_024333, APZ42_021105, APZ42_021097, APZ42_019843, APZ42_019651 -> Major facilitator, sugar transporter-like, and Sphingomyelin metabolic process
APZ42_020291, APZ42_021848, APZ42_027256, APZ42_030445, APZ42_012622, APZ42_012193, APZ42_013662, APZ42_025828, APZ42_030439, APZ42_016108, APZ42_014163, APZ42_029601, APZ42_012004, APZ42_012192, APZ42_020555, APZ42_012199, APZ42_011521, APZ42_011725, APZ42_026528, APZ42_012196, APZ42_031916, APZ42_015797, APZ42_015344, APZ42_014680, APZ42_014681, APZ42_011394, APZ42_034050, APZ42_033291, APZ42_032186, APZ42_032179, APZ42_031075, APZ42_031076, APZ42_027269, APZ42_026674, APZ42_026389, APZ42_024402, APZ42_024316 -> Sphingomyelin metabolic process, and Sugar/inositol transporter
APZ42_020291, APZ42_021848, APZ42_027256, APZ42_030445, APZ42_012622, APZ42_013662, APZ42_025828, APZ42_030439, APZ42_016108, APZ42_014163, APZ42_029601, APZ42_012004, APZ42_012192, APZ42_020555, APZ42_011521, APZ42_011725, APZ42_026528, APZ42_031916, APZ42_015797, APZ42_015344, APZ42_014680, APZ42_014681, APZ42_011394, APZ42_034050, APZ42_033291, APZ42_032186, APZ42_032179, APZ42_031075, APZ42_031076, APZ42_027269, APZ42_026389, APZ42_024402 -> Sphingomyelin metabolic process, and Sphingolipid de novo biosynthesis
